Organism: Aquaticitalea lipolytica. Proteins placed by automatic annotation (unreviewed entries).

Sub-pathway: (S)-malate from fumarate
Step 1 of 1: fumarate hydratase (EC 4.2.1.2). Genes: fumC (GCM10011531_15990, A0A8J2TPI7)
  (S)-malate = fumarate + H2O [RHEA:12460]

Sub-pathway: isocitrate from oxaloacetate
Step 1 of 2: citrate synthase (unknown stereospecificity) (EC 2.3.3.16); citrate (Si)-synthase (EC 2.3.3.1). Genes: gltA (GCM10011531_24190, A0A8J2TS22)
  oxaloacetate + acetyl-CoA + H2O = citrate + CoA + H(+) [RHEA:16845]
Step 2 of 2: aconitate hydratase (EC 4.2.1.3). Genes: acnA (GCM10011531_20100, A0A8J2TTK7)
  citrate = D-threo-isocitrate [RHEA:10336]

Sub-pathway: succinate from succinyl-CoA (ligase route)
Step 1 of 1: succinate--CoA ligase (ADP-forming) (EC 6.2.1.5); succinate--CoA ligase (GDP-forming) (EC 6.2.1.4). Genes: sucD (GCM10011531_15330, A0A8J2TNQ4), sucC (GCM10011531_18400, A0A8J2TUP3)
  succinate + ATP + CoA = succinyl-CoA + ADP + phosphate [RHEA:17661]
  GTP + succinate + CoA = succinyl-CoA + GDP + phosphate [RHEA:22120]

Pathway: tricarboxylic acid cycle (carbohydrate metabolism) in Aquaticitalea lipolytica.
